One subsystem of EMBL GEMs Fabibacter misakiensis SK 8, a genome-scale metabolic model of Fabibacter misakiensis SK 8: 10 reactions and 17 genes.
The model file names no subsystems; reactions are grouped by the subsystem or pathway that their identifiers have in BiGG, VMH, KEGG or MetaCyc, so a group may be only a fragment of its pathway.

1. Alanyl aminopeptidase (cys-gly), EC 3.4.13.18
   Cys-Gly + H2O => L-Cysteine + Glycine  (cytosol)
   Genes: WP_069834232.1 or WP_069836913.1

2. Cysteine Desulfhydrase, EC 4.4.1.8
   L-Cysteine + H2O => Hydrogen sulfide + Ammonium + Pyruvate  (cytosol)
   Genes: WP_069835207.1 or WP_069836537.1

3. Cysteine synthase, EC 2.5.1.65
   O-Acetyl-L-serine + Hydrogen sulfide => Acetate + L-Cysteine + H+  (cytosol)
   Genes: WP_069835620.1

4. Sulfate adenyltransferase, EC 2.7.7.4
   ATP + GTP + H2O + Sulfate => Adenosine 5'-phosphosulfate + GDP + Phosphate + Diphosphate  (cytosol)
   Genes: WP_069835023.1 or (WP_069834105.1 and WP_069834106.1)

5. Adenylyl-sulfate kinase, EC 2.7.1.25
   Adenosine 5'-phosphosulfate + ATP => ADP + H+ + 3'-Phosphoadenylyl sulfate  (cytosol)
   Genes: WP_069836737.1 or WP_088124902.1 or (WP_069834105.1 and WP_069834106.1)

6. Phosphoadenylyl-sulfate reductase (thioredoxin), EC 1.8.4.8
   3'-Phosphoadenylyl sulfate + Reduced thioredoxin => 2 H+ + Adenosine 3',5'-bisphosphate + Sulfite + Oxidized thioredoxin  (cytosol)
   Genes: WP_069835758.1

7. 3',5'-bisphosphate nucleotidase, EC 3.1.3.7
   H2O + Adenosine 3',5'-bisphosphate => AMP + Phosphate  (cytosol)
   Genes: WP_069834104.1 or WP_069835565.1

8. Sulfite reductase  NADPH2, EC 1.8.1.2
   5 H+ + 3 NADPH + Sulfite => 3 H2O + Hydrogen sulfide + 3 NADP+  (cytosol)
   Genes: WP_069835512.1

9. Serine O-acetyltransferase, EC 2.3.1.30
   Acetyl-CoA + L-Serine <=> O-Acetyl-L-serine + CoA  (cytosol)
   Genes: WP_069835601.1 or WP_069835621.1

10. O-acetyl-L-serine sulfhydrylase, EC 2.5.1.47
   O-Acetyl-L-serine + Thiosulfate => Acetate + S-Sulfo-L-cysteine  (cytosol)
   Genes: WP_069833478.1 or WP_069835620.1

Subsystem: Cysteine Metabolism